L-isoleucine biosynthesis in Caldimonas brevitalea

Class: Amino-acid biosynthesis. Proteins placed by automatic annotation (unreviewed entries).

Sub-pathway: 2-oxobutanoate from L-threonine
Step 1 of 1: threonine ammonia-lyase (EC 4.3.1.19). Genes: ilvA (AAW51_4782, A0A0G3BTV9)
  L-threonine = 2-oxobutanoate + NH4(+) [RHEA:22108]

Sub-pathway: L-isoleucine from 2-oxobutanoate
Step 1 of 4: acetolactate synthase (EC 2.2.1.6). Genes: AAW51_1803 (A0A0G3BGD7), AAW51_1804 (A0A0G3BPJ2)
  2 pyruvate + H(+) = (2S)-2-acetolactate + CO2 [RHEA:25249]
Step 2 of 4: ketol-acid reductoisomerase (NADP(+)) (EC 1.1.1.86); ketol-acid reductoisomerase [NAD(P)(+)] (EC 1.1.1.383). Genes: ilvC (AAW51_1805, A0A0G3BMB5)
  (2R)-2,3-dihydroxy-3-methylbutanoate + NADP(+) = (2S)-2-acetolactate + NADPH + H(+) [RHEA:22068]
  (2R,3R)-2,3-dihydroxy-3-methylpentanoate + NADP(+) = (S)-2-ethyl-2-hydroxy-3-oxobutanoate + NADPH + H(+) [RHEA:13493]
Step 3 of 4: dihydroxy-acid dehydratase (EC 4.2.1.9). Genes: ilvD (AAW51_1720, A0A0G3BM31)
  (2R)-2,3-dihydroxy-3-methylbutanoate = 3-methyl-2-oxobutanoate + H2O [RHEA:24809]
  (2R,3R)-2,3-dihydroxy-3-methylpentanoate = (S)-3-methyl-2-oxopentanoate + H2O [RHEA:27694]
Step 4 of 4: branched-chain-amino-acid transaminase (EC 2.6.1.42). Genes: ilvE (AAW51_5363, A0A0G3BRJ6)
  L-leucine + 2-oxoglutarate = 4-methyl-2-oxopentanoate + L-glutamate [RHEA:18321]
  L-isoleucine + 2-oxoglutarate = (S)-3-methyl-2-oxopentanoate + L-glutamate [RHEA:24801]
  L-valine + 2-oxoglutarate = 3-methyl-2-oxobutanoate + L-glutamate [RHEA:24813]
